1-deoxy-D-xylulose 5-phosphate biosynthesis in Acetobacter pomorum

Class: Metabolic intermediate biosynthesis. Proteins placed by automatic annotation (unreviewed entries).

Other members. Genes: dxs (CSR02_12340, A0A2G4R9R8)
